# Glyoxylate and dicarboxylate metabolism - Flavobacterium crocinum
KEGG pathway fcr00630
Organism: Flavobacterium crocinum (Prokaryotes > Bacteria > Bacteroidota > Flavobacterium)
Genes are placed on KEGG's reference pathway by orthology. The organism may not use every step.
Class: Metabolism > Carbohydrate metabolism

[Glyoxylate cycle (module M00012, complete in this genome)]
1. Acetyl-CoA + Oxaloacetate <=> Citrate. Citrate + CoA <=> Acetyl-CoA + H2O + Oxaloacetate (R00351, EC 2.3.3.1). Catalysed by citrate synthase: gltA (HYN56_01905).
2. Citrate <=> cis-Aconitate. Citrate <=> cis-Aconitate + H2O (R01325, EC 4.2.1.3). Catalysed by aconitate hydratase 2 / 2-methylisocitrate dehydratase: HYN56_10555; aconitate hydratase A / 2-methylisocitrate dehydratase: HYN56_10560, acnA (HYN56_16670).
3. cis-Aconitate <=> Isocitrate. Isocitrate <=> cis-Aconitate + H2O (R01900, EC 4.2.1.3). Catalysed by aconitate hydratase 2 / 2-methylisocitrate dehydratase: HYN56_10555; aconitate hydratase A / 2-methylisocitrate dehydratase: HYN56_10560, acnA.
4. Isocitrate => Glyoxylate. Isocitrate <=> Succinate + Glyoxylate (R00479, EC 4.1.3.1). Catalysed by isocitrate/methylisocitrate lyase: HYN56_09160.
5. Acetyl-CoA + Glyoxylate => (S)-Malate. Reaction R00472 or R00473 then R10612. No gene is listed for this step.
6. (S)-Malate <=> Oxaloacetate. (S)-Malate + NAD+ <=> Oxaloacetate + NADH + H+ (R00342, EC 1.1.1.37). Catalysed by malate dehydrogenase: mdh (HYN56_12450).

[Propanoyl-CoA metabolism, propanoyl-CoA => succinyl-CoA (module M00741, partly present)]
1. Propanoyl-CoA => (S)-Methylmalonyl-CoA. Reaction R01859. No gene is listed for this step.
2. (S)-Methylmalonyl-CoA => (R)-Methylmalonyl-CoA. (R)-Methylmalonyl-CoA <=> (S)-Methylmalonyl-CoA (R02765, EC 5.1.99.1). Catalysed by methylmalonyl-CoA/ethylmalonyl-CoA epimerase: mce (HYN56_03245), HYN56_16435.
3. (R)-Methylmalonyl-CoA <=> Succinyl-CoA (R00833, EC 5.4.99.2). Catalysed by methylmalonyl-CoA mutase: HYN56_00045, HYN56_00060.

[Further reactions]
- Acetyl-CoA => Acetoacetyl-CoA. 2 Acetyl-CoA <=> CoA + Acetoacetyl-CoA (R00238, EC 2.3.1.9). Catalysed by acetyl-CoA C-acetyltransferase: HYN56_15405, HYN56_22545.
- (2S)-Ethylmalonyl-CoA <=> (2R)-Ethylmalonyl-CoA (R09979, EC 5.1.99.1). Catalysed by methylmalonyl-CoA/ethylmalonyl-CoA epimerase: mce, HYN56_16435.
- 2-Phosphoglycolate => Glycolate. 2-Phosphoglycolate + H2O <=> Glycolate + Orthophosphate (R01334, EC 3.1.3.18). Catalysed by phosphoglycolate phosphatase: HYN56_07220.
- Hydrogen peroxide => Oxygen. 2 Hydrogen peroxide <=> Oxygen + 2 H2O (R00009, EC 1.11.1.6). Catalysed by catalase: HYN56_12745, katE (HYN56_16850).
- Glycine => L-Serine. 5,10-Methylenetetrahydrofolate + Glycine + H2O <=> Tetrahydrofolate + L-Serine (R00945, EC 2.1.2.1). Catalysed by glycine hydroxymethyltransferase: glyA (HYN56_15000).
- Hydroxypyruvate => D-Glycerate. D-Glycerate + NAD+ <=> Hydroxypyruvate + NADH + H+ (R01388, EC 1.1.1.26). Catalysed by glyoxylate reductase: HYN56_10320.
- Glycine => Ammonia. Glycine + Tetrahydrofolate + NAD+ <=> 5,10-Methylenetetrahydrofolate + Ammonia + CO2 + NADH + H+ (R01221, EC 1.4.1.27). Catalysed by glycine cleavage system P protein (glycine dehydrogenase): gcvP (HYN56_02280); dihydrolipoyl dehydrogenase: lpdA (HYN56_11800), lpdA (HYN56_22875); glycine cleavage system T protein (aminomethyltransferase): gcvT (HYN56_14025); glycine cleavage system H protein: gcvH (HYN56_08640).
- Oxalate => Formate. Oxalate <=> Formate + CO2 (R00522, EC 4.1.1.2). Catalysed by oxalate decarboxylase: HYN56_16770.
- Glycolate <=> Glyoxylate. Glycolate + NAD+ <=> Glyoxylate + NADH + H+ (R00717, EC 1.1.1.26). Catalysed by glyoxylate reductase: HYN56_10320.
- L-Glutamate => L-Glutamine. ATP + L-Glutamate + Ammonia <=> ADP + Orthophosphate + L-Glutamine (R00253, EC 6.3.1.2). Catalysed by glutamine synthetase: HYN56_12835, HYN56_12840.
- Acetate => Acetyl-CoA. ATP + Acetate + CoA <=> AMP + Diphosphate + Acetyl-CoA (R00235, EC 6.2.1.1). Catalysed by acetyl-CoA synthetase: acs (HYN56_17855).
- 4-Hydroxy-2-oxoglutarate <=> Pyruvate + Glyoxylate (R00470, EC 4.1.3.42). Catalysed by 2-dehydro-3-deoxyphosphogluconate aldolase / (4S)-4-hydroxy-2-oxoglutarate aldolase: HYN56_20660, HYN56_20940.
- N-Formylderivatives => Formate. 10-Formyltetrahydrofolate + H2O <=> Formate + Tetrahydrofolate (R00944, EC 3.5.1.10). Catalysed by formyltetrahydrofolate deformylase: purU (HYN56_12750).

[Other genes on the map]
- HYN56_09155: malate synthase

[Modules complete in this genome]
- Glyoxylate cycle (M00012)
- Glycine cleavage system (M00621)
